Path2Models BMID000000140893: Streptomycin biosynthesis
Organism: Plasmodium chabaudi chabaudi
3 reactions and 4 genes.
The model assigns no subsystems; reactions are grouped by the KEGG pathway of their KEGG reaction, so a group may be only a fragment of its pathway. Arrows are two-way because the pipeline did not curate directions.

1. 1D-myo-inositol-3-phosphate lyase (isomerizing) (MNXR60386_i), EC 5.5.1.4
   beta-D-glucose 6-phosphate(2-) <-> 1D-myo-inositol 3-phosphate(2-)  (intracellular)
   Genes: PC000038_04_0

2. ATP:D-glucose 6-phosphotransferase (MNXR2720_i), EC 2.7.1.1, 2.7.1.2
   H(+) + beta-D-glucose 6-phosphate(2-) + ADP <-> ATP + D-glucopyranose  (intracellular)
   Genes: PC000206_03_0 or PC301118_00_0

3. alpha-D-Glucose 1-phosphate 1,6-phosphomutase (MNXR53829_i), EC 5.4.2.2, 5.4.2.5
   beta-D-glucose 6-phosphate(2-) <-> alpha-D-glucose 1-phosphate(2-)  (intracellular)
   Genes: PC000039_01_0

Genes: PC000038_04_0, PC000206_03_0, PC301118_00_0, PC000039_01_0